Strigolactone signaling

Organism: Helianthus annuus
Source: Plant Reactome R-HAN-5654828; GO: response to strigolactone (GO:1902347)

Inferred computationally, by protein orthology, from the curated rice pathway; names of forms and residue numbers follow that pathway's proteins.

Part of: Hormone signaling, transport, and metabolism; Shoot gravitropism: development, growth, and architecture of shoot in response to gravity
Sub-pathways:
- Strigolactone biosynthesis

Steps (the source gives no order; links and order are inferred where one step's product is used by another):

Step 1: DWARF3 (D3) [nucleoplasm]->D53/D3 complex [nucleoplasm]
Equation: LOC110926454 + Homologues of DWARF53 (D53) => D53/D3 complex
Takes place in: nucleoplasm
Where:
  Homologues of DWARF53 (D53) = any of LOC110904897, LOC110868634
  D53/D3 complex = complex of LOC110926454, Homologues of DWARF53 (D53)
Follows, from another pathway: Expression of DWARF3 (in Strigolactone-mediated axillary bud dormancy and suppression of tillering)
Next: step 2, step 4

Step 2: Formation of D53 repressor complex
Equation: D53/D3 complex + TPL/TPR => D3/D53/TPR:TPL complex
Takes place in: nucleoplasm
Where:
  TPL/TPR = any of LOC110869188, Homologues of TPL/TPR2, Homologues of TPR3 (LOC_Os03g14980)
  Homologues of TPL/TPR2 = any of LOC110930065, LOC110899400
  Homologues of TPR3 (LOC_Os03g14980) = any of LOC110880065, LOC110941862, LOC110935743, LOC110916593, LOC110911421
  D3/D53/TPR:TPL complex = complex of TPL/TPR, D53/D3 complex

Step 3: Strigolactone (SL) binds to its receptor D14
Equation: Homologues of DWARF14 (D14) + strigolactone => Strigolactone D14 complex
Takes place in: nucleoplasm
Where:
  Homologues of DWARF14 (D14) = any of LOC110889485, LOC110895847
  Strigolactone D14 complex = complex of strigolactone, Homologues of DWARF14 (D14)
Next: step 4

Step 4: Ubiquitination of D53 in response to SL availability.
Equation: Ubiquitination complex + Homologues of E2 like + D53/D3 complex + Strigolactone D14 complex => D53/Ubiquitination complex
Takes place in: nucleoplasm
Where:
  Homologues of E2 like = any of LOC110873363, LOC110869655, LOC110890368
  D53/Ubiquitination complex = complex of LOC110926454, Homologues of DWARF53 (D53), Ubiquitination complex, Homologues of E2 like
Next: step 5

Step 5: proteosome mediated degradation of D53
Equation: D53/Ubiquitination complex => proteosome mediated degraded D53
Takes place in: nucleoplasm

Genes (sub-pathways included) (22): LOC110868634, LOC110869188, LOC110869297, LOC110869655, LOC110873363, LOC110880065, LOC110889485, LOC110890368, LOC110895847, LOC110899400, LOC110900073, LOC110903427, LOC110904897, LOC110910315, LOC110911421, LOC110916593, LOC110923712, LOC110926454, LOC110926648, LOC110930065, LOC110935743, LOC110941862